# N-Glycan biosynthesis - Trypanosoma cruzi
KEGG pathway tcr00510
Organism: Trypanosoma cruzi (Eukaryotes > Protists > Euglenozoa > Kinetoplasts)
Projected from a reference pathway through KEGG orthologs, so not all of it need apply to this organism.
Class: Metabolism > Glycan biosynthesis and metabolism

N-glycans or asparagine-linked glycans are major constituents of glycoproteins in eukaryotes. N-glycans are covalently attached to asparagine with the consensus sequence of Asn-X-Ser/Thr by an N-glycosidic bond, GlcNAc b1- Asn. Biosynthesis of N-glycans begins on the cytoplasmic face of the ER membrane with the transferase reaction of UDP-GlcNAc and the lipid-like precursor P-Dol (dolichol phosphate) to generate GlcNAc a1- PP-Dol. After sequential addition of monosaccharides by ALG glycosyltransferases, the N-glycan precursor is attached by the OST (oligosaccharyltransferase) complex to the polypeptide chain that is being synthesized and translocated through the ER membrane. The protein-bound N-glycan precursor is subsequently trimmed, extended, and modified in the ER and Golgi by a complex series of reactions catalyzed by membrane-bound glycosidases and glycosyltransferases. N-glycans thus synthesized are classified into three types: high-mannose type, complex type, and hybrid type. Defects in N-glycan biosynthesis lead to a variety of human diseases known as congenital disorders of glycosylation.

## N-glycan precursor biosynthesis (module M00055, partly present)
1) Dolichyl phosphate => N-Acetyl-D-glucosaminyldiphosphodolichol. UDP-N-acetyl-alpha-D-glucosamine + Dolichyl phosphate <=> UMP + N-Acetyl-D-glucosaminyldiphosphodolichol (R05969, EC 2.7.8.15). Catalysed by UDP-N-acetylglucosamine--dolichyl-phosphate N-acetylglucosaminephosphotransferase: 503823.104, 510283.140.
2) N-Acetyl-D-glucosaminyldiphosphodolichol => N,N'-Chitobiosyldiphosphodolichol. UDP-N-acetyl-D-glucosamine + N-Acetyl-D-glucosaminyldiphosphodolichol <=> UDP + N,N'-Chitobiosyldiphosphodolichol (R05970, EC 2.4.1.141). Catalysed by beta-1,4-N-acetylglucosaminyltransferase: 504071.90.
3) N,N'-Chitobiosyldiphosphodolichol => (GlcNAc)2 (Man)1 (PP-Dol)1. GDP-D-mannose + N,N'-Chitobiosyldiphosphodolichol <=> GDP + G00003 (R05972, EC 2.4.1.142). Catalysed by beta-1,4-mannosyltransferase: 504215.20.
4) (GlcNAc)2 (Man)1 (PP-Dol)1 => (GlcNAc)2 (Man)2 (PP-Dol)1. GDP-D-mannose + G00003 <=> GDP + G00004 (R05973, EC 2.4.1.132). Catalysed by alpha-1,3/alpha-1,6-mannosyltransferase: 506559.420.
5) (GlcNAc)2 (Man)2 (PP-Dol)1 => (GlcNAc)2 (Man)3 (PP-Dol)1. GDP-D-mannose + G00004 <=> GDP + G00005 (R06238, EC 2.4.1.257). Catalysed by alpha-1,3/alpha-1,6-mannosyltransferase: 506559.420.
6) (GlcNAc)2 (Man)3 (PP-Dol)1 => (GlcNAc)2 (Man)4 (PP-Dol)1. G00005 + GDP-D-mannose <=> G10526 + GDP (R06127, EC 2.4.1.131). Catalysed by alpha-1,2-mannosyltransferase: 506885.10.
7) (GlcNAc)2 (Man)4 (PP-Dol)1 => (GlcNAc)2 (Man)5 (PP-Dol)1. G10526 + GDP-D-mannose <=> G00006 + GDP (R06128, EC 2.4.1.131). Catalysed by alpha-1,2-mannosyltransferase: 506885.10.
8) (GlcNAc)2 (Man)5 (PP-Dol)1 => (GlcNAc)2 (Man)6 (PP-Dol)1. Dolichyl phosphate D-mannose + G00006 <=> Dolichyl phosphate + G10595 (R06258, EC 2.4.1.258). Catalysed by alpha-1,3-mannosyltransferase: 510187.404.
9) (GlcNAc)2 (Man)6 (PP-Dol)1 => (GlcNAc)2 (Man)7 (PP-Dol)1. Dolichyl phosphate D-mannose + G10595 <=> Dolichyl phosphate + G10596 (R06259, EC 2.4.1.259). Catalysed by alpha-1,2-mannosyltransferase: 507603.150, 509429.220.
10) (GlcNAc)2 (Man)7 (PP-Dol)1 => (GlcNAc)2 (Man)8 (PP-Dol)1. Dolichyl phosphate D-mannose + G10596 <=> Dolichyl phosphate + G10597 (R06260, EC 2.4.1.260). Catalysed by alpha-1,6-mannosyltransferase: 509317.50, 511621.60.
11) (GlcNAc)2 (Man)8 (PP-Dol)1 => (GlcNAc)2 (Man)9 (PP-Dol)1. Dolichyl phosphate D-mannose + G10597 <=> Dolichyl phosphate + G00007 (R06261, EC 2.4.1.261). Catalysed by alpha-1,2-mannosyltransferase: 507603.150, 509429.220.
12) From the substrate of step 1: Dolichyl phosphate => Dolichyl beta-D-glucosyl phosphate. Reaction R01005. No gene is listed for this step.
13) Dolichyl beta-D-glucosyl phosphate + (GlcNAc)2 (Man)9 (PP-Dol)1 => (Glc)1 (GlcNAc)2 (Man)9 (PP-Dol)1. Reaction R06262. No gene is listed for this step.
14) (Glc)1 (GlcNAc)2 (Man)9 (PP-Dol)1 => (Glc)2 (GlcNAc)2 (Man)9 (PP-Dol)1. Reaction R06263. No gene is listed for this step.
15) (Glc)2 (GlcNAc)2 (Man)9 (PP-Dol)1 => (Glc)3 (GlcNAc)2 (Man)9 (PP-Dol)1. Reaction R06264. No gene is listed for this step.

## N-glycan precursor trimming (module M00073, partly present)
1) (Glc)3 (GlcNAc)2 (Man)9 (Asn)1 => (Glc)2 (GlcNAc)2 (Man)9 (Asn)1. H2O + G00009 <=> beta-D-Glucose + G00171 (R05979, EC 3.2.1.106). Catalysed by mannosyl-oligosaccharide glucosidase: 509201.10, 510895.9, 511015.10, 511805.10.
2) (Glc)2 (GlcNAc)2 (Man)9 (Asn)1 => (Glc)1 (GlcNAc)2 (Man)9 (Asn)1. H2O + G00171 <=> D-Glucose + G00010 (R05980, EC 3.2.1.207). Catalysed by mannosyl-oligosaccharide alpha-1,3-glucosidase: 507993.260, 511279.60.
3) (Glc)1 (GlcNAc)2 (Man)9 (Asn)1 => (GlcNAc)2 (Man)9 (Asn)1. H2O + G00010 <=> D-Glucose + G00011 (R05981, EC 3.2.1.207). Catalysed by mannosyl-oligosaccharide alpha-1,3-glucosidase: 507993.260, 511279.60.
4) (GlcNAc)2 (Man)9 (Asn)1 => (GlcNAc)2 (Man)8 (Asn)1. Reaction R06722. No gene is listed for this step.
5) (GlcNAc)2 (Man)8 (Asn)1 => (GlcNAc)2 (Man)5 (Asn)1. Reaction R12479. No gene is listed for this step.

## Further reactions
  (Glc)3 (GlcNAc)2 (Man)9 (PP-Dol)1 + Protein asparagine => Dolichyl diphosphate + (Glc)3 (GlcNAc)2 (Man)9 (Asn)1. Protein asparagine + G00008 <=> Dolichyl diphosphate + G00009 (R05976, EC 2.4.99.18). Catalysed by dolichyl-diphosphooligosaccharide---protein glycosyltransferase: 505163.80.
  GDP-mannose + Dolichyl phosphate => Dolichyl phosphate D-mannose. GDP-mannose + Dolichyl phosphate <=> GDP + Dolichyl phosphate D-mannose (R01009, EC 2.4.1.83). Catalysed by dolichol-phosphate mannosyltransferase: 506581.10, 508169.60; dolichol phosphate-mannose biosynthesis regulatory protein: 504881.14, 506579.119.
  Dolichyl diphosphate => Dolichyl phosphate. Dolichyl diphosphate + H2O <=> Dolichyl phosphate + Orthophosphate (R01004, EC 3.6.1.43). Catalysed by dolichyldiphosphatase: 511491.130.

## Compounds on the reference map, across all species
GDP-mannose; Dolichyl phosphate; Dolichol; Dolichyl diphosphate; Dolichyl beta-D-glucosyl phosphate; Protein asparagine; Dolichyl phosphate D-mannose; Polyprenol; N-Acetyl-D-glucosaminyldiphosphodolichol; N,N'-Chitobiosyldiphosphodolichol; (GlcNAc)2 (Man)1 (PP-Dol)1; (GlcNAc)2 (Man)2 (PP-Dol)1; (GlcNAc)2 (Man)3 (PP-Dol)1; (GlcNAc)2 (Man)5 (PP-Dol)1; (GlcNAc)2 (Man)9 (PP-Dol)1; (Glc)3 (GlcNAc)2 (Man)9 (PP-Dol)1; (Glc)3 (GlcNAc)2 (Man)9 (Asn)1; (Glc)1 (GlcNAc)2 (Man)9 (Asn)1; (GlcNAc)2 (Man)9 (Asn)1; (GlcNAc)2 (Man)5 (Asn)1; (GlcNAc)3 (Man)5 (Asn)1; (GlcNAc)3 (Man)3 (Asn)1; (GlcNAc)4 (Man)3 (Asn)1; Core fucose; (Gal)2 (GlcNAc)4 (LFuc)1 (Man)3 (Asn)1; DS 3; (GlcNAc)5 (Man)3 (Asn)1; (GlcNAc)5 (Man)3 (Asn)1; (GlcNAc)6 (Man)3 (Asn)1; (GlcNAc)7 (Man)3 (Asn)1; (Glc)2 (GlcNAc)2 (Man)9 (Asn)1; (GlcNAc)2 (Man)4 (PP-Dol)1; (GlcNAc)2 (Man)6 (PP-Dol)1; (GlcNAc)2 (Man)7 (PP-Dol)1; (GlcNAc)2 (Man)8 (PP-Dol)1; (Glc)1 (GlcNAc)2 (Man)9 (PP-Dol)1; (Glc)2 (GlcNAc)2 (Man)9 (PP-Dol)1; (GlcNAc)2 (Man)8 (Asn)1

## Related pathways
  Fructose and mannose metabolism; Other glycan degradation; Various types of N-glycan biosynthesis; Amino sugar and nucleotide sugar metabolism; Glycosylphosphatidylinositol (GPI)-anchor biosynthesis; Terpenoid backbone biosynthesis
